A KEGG organism pathway
Organism: Kibdelosporangium phytohabitans (Prokaryotes > Bacteria > Actinomycetota > Kibdelosporangium)
Projected from a reference pathway through KEGG orthologs, so not all of it need apply to this organism.

Genes:
  AOZ06_49885: DNA-directed RNA polymerase subunit beta [K03043; EC 2.7.7.6]
  AOZ06_49880: DNA-directed RNA polymerase subunit beta' [K03046; EC 2.7.7.6]
  AOZ06_49605: DNA-directed RNA polymerase subunit alpha [K03040; EC 2.7.7.6]
  AOZ06_36670: DNA-directed RNA polymerase subunit omega [K03060; EC 2.7.7.6]

Name of this pathway: RNA polymerase - Kibdelosporangium phytohabitans
KEGG pathway kphy03020
Class: Genetic Information Processing > Transcription
